Pathway: Cobalamin transport and metabolism - Congregibacter variabilis
KEGG pathway cvb04980
Organism: Congregibacter variabilis (Prokaryotes > Bacteria > other Gammaproteobacteria > Congregibacter)
Derived from the reference map by orthology, which does not show that the pathway is active here.
Class: Organismal Systems > Digestive system

[Interactions and regulation (reference wiring, genes placed by orthology)]
- Cobamide coenzyme activates scpA.
- Cobamide coenzyme binds meaB.
- meaB binds scpA.

[Genes]
- meaB (R0135_02575): (GenBank) methylmalonyl Co-A mutase-associated GTPase MeaB [K07588; EC 3.6.5.-]
- meaB (R0135_16430): (GenBank) methylmalonyl Co-A mutase-associated GTPase MeaB [K07588; EC 3.6.5.-]
- scpA (R0135_02570): (GenBank) methylmalonyl-CoA mutase [K01847; EC 5.4.99.2]
- metH (R0135_02980): (GenBank) methionine synthase [K00548; EC 2.1.1.13]
